L-tryptophan biosynthesis in Jiulongibacter sediminis

Class: Amino-acid biosynthesis. Proteins placed by automatic annotation (unreviewed entries).

Sub-pathway: L-tryptophan from chorismate
Step 2 of 5: anthranilate phosphoribosyltransferase (EC 2.4.2.18). Genes: trpD (AFM12_08890, A0A0P7BN73)
  N-(5-phospho-beta-D-ribosyl)anthranilate + diphosphate = 5-phospho-alpha-D-ribose 1-diphosphate + anthranilate [RHEA:11768]
Step 3 of 5: phosphoribosylanthranilate isomerase (EC 5.3.1.24). Genes: trpF (AFM12_18815, A0A0P7BR08)
  N-(5-phospho-beta-D-ribosyl)anthranilate = 1-(2-carboxyphenylamino)-1-deoxy-D-ribulose 5-phosphate [RHEA:21540]
Step 4 of 5: indole-3-glycerol-phosphate synthase (EC 4.1.1.48). Genes: AFM12_18820 (A0A0P7B8I0)
  1-(2-carboxyphenylamino)-1-deoxy-D-ribulose 5-phosphate + H(+) = (1S,2R)-1-C-(indol-3-yl)glycerol 3-phosphate + CO2 + H2O [RHEA:23476]
Step 5 of 5: tryptophan synthase (EC 4.2.1.20). Genes: trpA (AFM12_18800, A0A0P7BHV4), trpB (AFM12_18810, A0A0P7BZP5)
  (1S,2R)-1-C-(indol-3-yl)glycerol 3-phosphate + L-serine = D-glyceraldehyde 3-phosphate + L-tryptophan + H2O [RHEA:10532]
